Lipoic acid metabolism - Shewanella litorisediminis
KEGG pathway slit00785
Organism: Shewanella litorisediminis (Prokaryotes > Bacteria > other Gammaproteobacteria > Shewanella)
Genes are placed on KEGG's reference pathway by orthology. The organism may not use every step.
Class: Metabolism > Metabolism of cofactors and vitamins

Pyruvate oxidation, pyruvate => acetyl-CoA (module M00307, complete in this genome):
1) Pyruvate + Thiamin diphosphate => 2-(alpha-Hydroxyethyl)thiamine diphosphate. Pyruvate + Thiamin diphosphate <=> 2-(alpha-Hydroxyethyl)thiamine diphosphate + CO2 (R00014, EC 1.2.4.1). Catalysed by pyruvate dehydrogenase E1 component: aceE (JQC75_01815).
2) 2-(alpha-Hydroxyethyl)thiamine diphosphate + Enzyme N6-(lipoyl)lysine <=> [Dihydrolipoyllysine-residue acetyltransferase] S-acetyldihydrolipoyllysine + Thiamin diphosphate (R03270, EC 1.2.4.1). Catalysed by pyruvate dehydrogenase E1 component: aceE.
3) [Dihydrolipoyllysine-residue acetyltransferase] S-acetyldihydrolipoyllysine => Acetyl-CoA + Enzyme N6-(dihydrolipoyl)lysine. Acetyl-CoA + Enzyme N6-(dihydrolipoyl)lysine <=> CoA + [Dihydrolipoyllysine-residue acetyltransferase] S-acetyldihydrolipoyllysine (R02569, EC 2.3.1.12). Catalysed by pyruvate dehydrogenase E2 component (dihydrolipoyllysine-residue acetyltransferase): aceF (JQC75_01820).
- Alternative to steps 1-3: Pyruvate => Acetyl-CoA. Pyruvate + CoA + NAD+ <=> Acetyl-CoA + CO2 + NADH + H+ (R00209, EC 1.2.1.104). Catalysed by pyruvate dehydrogenase E1 component: aceE; dihydrolipoyl dehydrogenase: lpdA (JQC75_01825); pyruvate dehydrogenase E2 component (dihydrolipoyllysine-residue acetyltransferase): aceF.
4) Enzyme N6-(dihydrolipoyl)lysine <=> Enzyme N6-(lipoyl)lysine. Enzyme N6-(dihydrolipoyl)lysine + NAD+ <=> Enzyme N6-(lipoyl)lysine + NADH + H+ (R07618, EC 1.8.1.4). Catalysed by dihydrolipoyl dehydrogenase: lpdA.

Lipoic acid biosynthesis, plants and bacteria, octanoyl-ACP => dihydrolipoyl-E2/H (module M00881, complete in this genome):
1) Octanoyl-[acp] => [Lipoyl-carrier protein E2]-N6-octanoyl-L-lysine. Octanoyl-[acp] + Lipoyl-carrier protein E2 <=> [Lipoyl-carrier protein E2]-N6-octanoyl-L-lysine + Acyl-carrier protein (R12427, EC 2.3.1.181). Catalysed by lipoyl(octanoyl) transferase: lipB (JQC75_13480).
2) [Lipoyl-carrier protein E2]-N6-octanoyl-L-lysine => Enzyme N6-(dihydrolipoyl)lysine. [Lipoyl-carrier protein E2]-N6-octanoyl-L-lysine + [Fe-S] cluster scaffold protein carrying a [4Fe-4S]2+ cluster + 2 S-Adenosyl-L-methionine + 2 Reduced [2Fe-2S] ferredoxin + 8 H+ <=> Enzyme N6-(dihydrolipoyl)lysine + [Fe-S] cluster scaffold protein + 2 Hydrogen sulfide + 4 Fe2+ + 2 L-Methionine + 2 5'-Deoxyadenosine + 2 Oxidized [2Fe-2S] ferredoxin (R12423, EC 2.8.1.8). Catalysed by lipoyl synthase: lipA (JQC75_13485).
3) From the substrate of step 1: Octanoyl-[acp] => [Glycine cleavage system H]-N6-octanoyl-L-lysine. Octanoyl-[acp] + Glycine cleavage system H <=> [Glycine cleavage system H]-N6-octanoyl-L-lysine + Acyl-carrier protein (R12428, EC 2.3.1.181). Catalysed by lipoyl(octanoyl) transferase: lipB.
4) [Glycine cleavage system H]-N6-octanoyl-L-lysine => Dihydrolipoylprotein. [Glycine cleavage system H]-N6-octanoyl-L-lysine + [Fe-S] cluster scaffold protein carrying a [4Fe-4S]2+ cluster + 2 S-Adenosyl-L-methionine + 2 Reduced [2Fe-2S] ferredoxin + 8 H+ <=> Dihydrolipoylprotein + [Fe-S] cluster scaffold protein + 2 Hydrogen sulfide + 4 Fe2+ + 2 L-Methionine + 2 5'-Deoxyadenosine + 2 Oxidized [2Fe-2S] ferredoxin (R12424, EC 2.8.1.8). Catalysed by lipoyl synthase: lipA.

Glycine cleavage system (module M00621, complete in this genome):
1) Glycine + Lipoylprotein <=> [Protein]-S8-aminomethyldihydrolipoyllysine + CO2 (R03425, EC 1.4.4.2). Catalysed by glycine cleavage system P protein (glycine dehydrogenase): gcvP (JQC75_14095).
2) [Protein]-S8-aminomethyldihydrolipoyllysine + Tetrahydrofolate <=> Dihydrolipoylprotein + 5,10-Methylenetetrahydrofolate + Ammonia (R04125, EC 2.1.2.10). Catalysed by glycine cleavage system T protein (aminomethyltransferase): gcvT (JQC75_14105).
3) Dihydrolipoylprotein <=> Lipoylprotein. Dihydrolipoylprotein + NAD+ <=> Lipoylprotein + NADH + H+ (R03815, EC 1.8.1.4). Catalysed by dihydrolipoyl dehydrogenase: lpdA.
4) From the substrate of step 2: Glycine + Tetrahydrofolate => Ammonia + 5,10-Methylenetetrahydrofolate. Glycine + Tetrahydrofolate + NAD+ <=> 5,10-Methylenetetrahydrofolate + Ammonia + CO2 + NADH + H+ (R01221, EC 1.4.1.27). Catalysed by glycine cleavage system P protein (glycine dehydrogenase): gcvP; dihydrolipoyl dehydrogenase: lpdA; glycine cleavage system T protein (aminomethyltransferase): gcvT; glycine cleavage system H protein: gcvH (JQC75_14100).

Further reactions:
- Links Enzyme N6-(dihydrolipoyl)lysine + 2-Methylpropanoyl-CoA and [Dihydrolipoyllysine-residue (2-methylpropanoyl)transferase] S-(2-methylpropanoyl)dihydrolipoyllysine. 2-Methylpropanoyl-CoA + Enzyme N6-(dihydrolipoyl)lysine <=> CoA + [Dihydrolipoyllysine-residue (2-methylpropanoyl)transferase] S-(2-methylpropanoyl)dihydrolipoyllysine (R02662, EC 2.3.1.168). Catalysed by 2-oxoisovalerate dehydrogenase E2 component (dihydrolipoyl transacylase): JQC75_08540.
- Links Enzyme N6-(dihydrolipoyl)lysine + (S)-2-Methylbutanoyl-CoA and [Dihydrolipoyllysine-residue (2-methylpropanoyl)transferase] S-(2-methylbutanoyl)dihydrolipoyllysine. (S)-2-Methylbutanoyl-CoA + Enzyme N6-(dihydrolipoyl)lysine <=> CoA + [Dihydrolipoyllysine-residue (2-methylpropanoyl)transferase] S-(2-methylbutanoyl)dihydrolipoyllysine (R03174, EC 2.3.1.168). Catalysed by 2-oxoisovalerate dehydrogenase E2 component (dihydrolipoyl transacylase): JQC75_08540.
- Links Enzyme N6-(dihydrolipoyl)lysine + 3-Methylbutanoyl-CoA and [Dihydrolipoyllysine-residue (2-methylpropanoyl)transferase] S-(3-methylbutanoyl)dihydrolipoyllysine. 3-Methylbutanoyl-CoA + Enzyme N6-(dihydrolipoyl)lysine <=> CoA + [Dihydrolipoyllysine-residue (2-methylpropanoyl)transferase] S-(3-methylbutanoyl)dihydrolipoyllysine (R04097, EC 2.3.1.168). Catalysed by 2-oxoisovalerate dehydrogenase E2 component (dihydrolipoyl transacylase): JQC75_08540.
- 2-Oxoglutarate + Thiamin diphosphate => 3-Carboxy-1-hydroxypropyl-ThPP. 2-Oxoglutarate + Thiamin diphosphate <=> 3-Carboxy-1-hydroxypropyl-ThPP + CO2 (R00621, EC 1.2.4.2). Catalysed by 2-oxoglutarate dehydrogenase E1 component: sucA (JQC75_07005).
- 3-Carboxy-1-hydroxypropyl-ThPP + Enzyme N6-(lipoyl)lysine <=> [Dihydrolipoyllysine-residue succinyltransferase] S-succinyldihydrolipoyllysine + Thiamin diphosphate (R03316, EC 1.2.4.2). Catalysed by 2-oxoglutarate dehydrogenase E1 component: sucA.
- Links Thiamin diphosphate + 3-Methyl-2-oxobutanoic acid and 2-Methyl-1-hydroxypropyl-ThPP. 3-Methyl-2-oxobutanoic acid + Thiamin diphosphate <=> 2-Methyl-1-hydroxypropyl-ThPP + CO2 (R07599, EC 1.2.4.4). Catalysed by 2-oxoisovalerate dehydrogenase E1 component subunit alpha: JQC75_08530; 2-oxoisovalerate dehydrogenase E1 component subunit beta: JQC75_08535; 2-oxoisovalerate dehydrogenase E1 component: JQC75_14455.
- Links 2-Methyl-1-hydroxypropyl-ThPP + Enzyme N6-(lipoyl)lysine and Thiamin diphosphate + [Dihydrolipoyllysine-residue (2-methylpropanoyl)transferase] S-(2-methylpropanoyl)dihydrolipoyllysine. 2-Methyl-1-hydroxypropyl-ThPP + Enzyme N6-(lipoyl)lysine <=> [Dihydrolipoyllysine-residue (2-methylpropanoyl)transferase] S-(2-methylpropanoyl)dihydrolipoyllysine + Thiamin diphosphate (R07600, EC 1.2.4.4). Catalysed by 2-oxoisovalerate dehydrogenase E1 component subunit alpha: JQC75_08530; 2-oxoisovalerate dehydrogenase E1 component subunit beta: JQC75_08535; 2-oxoisovalerate dehydrogenase E1 component: JQC75_14455.
- Links Thiamin diphosphate + 4-Methyl-2-oxopentanoate and 3-Methyl-1-hydroxybutyl-ThPP. 4-Methyl-2-oxopentanoate + Thiamin diphosphate <=> 3-Methyl-1-hydroxybutyl-ThPP + CO2 (R07601, EC 1.2.4.4). Catalysed by 2-oxoisovalerate dehydrogenase E1 component subunit alpha: JQC75_08530; 2-oxoisovalerate dehydrogenase E1 component subunit beta: JQC75_08535; 2-oxoisovalerate dehydrogenase E1 component: JQC75_14455.
- Links 3-Methyl-1-hydroxybutyl-ThPP + Enzyme N6-(lipoyl)lysine and Thiamin diphosphate + [Dihydrolipoyllysine-residue (2-methylpropanoyl)transferase] S-(3-methylbutanoyl)dihydrolipoyllysine. 3-Methyl-1-hydroxybutyl-ThPP + Enzyme N6-(lipoyl)lysine <=> [Dihydrolipoyllysine-residue (2-methylpropanoyl)transferase] S-(3-methylbutanoyl)dihydrolipoyllysine + Thiamin diphosphate (R07602, EC 1.2.4.4). Catalysed by 2-oxoisovalerate dehydrogenase E1 component subunit alpha: JQC75_08530; 2-oxoisovalerate dehydrogenase E1 component subunit beta: JQC75_08535; 2-oxoisovalerate dehydrogenase E1 component: JQC75_14455.
- Links Thiamin diphosphate + (S)-3-Methyl-2-oxopentanoic acid and 2-Methyl-1-hydroxybutyl-ThPP. (S)-3-Methyl-2-oxopentanoic acid + Thiamin diphosphate <=> 2-Methyl-1-hydroxybutyl-ThPP + CO2 (R07603, EC 1.2.4.4). Catalysed by 2-oxoisovalerate dehydrogenase E1 component subunit alpha: JQC75_08530; 2-oxoisovalerate dehydrogenase E1 component subunit beta: JQC75_08535; 2-oxoisovalerate dehydrogenase E1 component: JQC75_14455.
- Links 2-Methyl-1-hydroxybutyl-ThPP + Enzyme N6-(lipoyl)lysine and Thiamin diphosphate + [Dihydrolipoyllysine-residue (2-methylpropanoyl)transferase] S-(2-methylbutanoyl)dihydrolipoyllysine. 2-Methyl-1-hydroxybutyl-ThPP + Enzyme N6-(lipoyl)lysine <=> [Dihydrolipoyllysine-residue (2-methylpropanoyl)transferase] S-(2-methylbutanoyl)dihydrolipoyllysine + Thiamin diphosphate (R07604, EC 1.2.4.4). Catalysed by 2-oxoisovalerate dehydrogenase E1 component subunit alpha: JQC75_08530; 2-oxoisovalerate dehydrogenase E1 component subunit beta: JQC75_08535; 2-oxoisovalerate dehydrogenase E1 component: JQC75_14455.
- [Dihydrolipoyllysine-residue succinyltransferase] S-glutaryldihydrolipoyllysine => Enzyme N6-(dihydrolipoyl)lysine + Glutaryl-CoA. Glutaryl-CoA + Enzyme N6-(dihydrolipoyl)lysine <=> CoA + [Dihydrolipoyllysine-residue succinyltransferase] S-glutaryldihydrolipoyllysine (R02571, EC 2.3.1.61). Catalysed by 2-oxoglutarate dehydrogenase E2 component (dihydrolipoamide succinyltransferase): odhB (JQC75_07010).
- [Dihydrolipoyllysine-residue succinyltransferase] S-succinyldihydrolipoyllysine => Succinyl-CoA + Enzyme N6-(dihydrolipoyl)lysine. Succinyl-CoA + Enzyme N6-(dihydrolipoyl)lysine <=> CoA + [Dihydrolipoyllysine-residue succinyltransferase] S-succinyldihydrolipoyllysine (R02570, EC 2.3.1.61). Catalysed by 2-oxoglutarate dehydrogenase E2 component (dihydrolipoamide succinyltransferase): odhB.

Modules complete in this genome:
- Glycine cleavage system (M00621)
- Pyruvate oxidation, pyruvate => acetyl-CoA (M00307)
- Lipoic acid biosynthesis, plants and bacteria, octanoyl-ACP => dihydrolipoyl-E2/H (M00881)
